One subsystem of EMBL GEMs Wolbachia pipientis wPpe, a genome-scale metabolic model of Wolbachia pipientis wPpe: 5 reactions and 2 genes.
The model file names no subsystems; reactions are grouped by the subsystem or pathway that their identifiers have in BiGG, VMH, KEGG or MetaCyc, so a group may be only a fragment of its pathway.

1. Adenosylhomocysteinase, EC 3.3.1.1
   S-Adenosyl-L-homocysteine + H2O <=> Adenosine + L-Homocysteine  (cytosol)

2. Cystathionine beta synthase, EC 4.2.1.22
   L-Homocysteine + L-Serine => L-Cystathionine + H2O  (cytosol)

3. Cystathionine g lyase, EC 4.4.1.1
   L-Cystathionine + H2O => 2-Oxobutanoate + L-Cysteine + Ammonium  (cytosol)

4. Cystathionine b-lyase, EC 4.4.1.8
   L-Cystathionine + H2O => L-Homocysteine + Ammonium + Pyruvate  (cytosol)
   Genes: WP_070065268.1

5. Methionine adenosyltransferase, EC 2.5.1.6
   ATP + H2O + L-Methionine => S-Adenosyl-L-methionine + Phosphate + Diphosphate  (cytosol)
   Genes: WP_070064848.1

Subsystem: Methionine Metabolism